Type IVB secretion/DNA transfer system in Haliangium ochraceum DSM 14365

Genome GCF_000024805.1 (Myxococcota); 1 of 7 orthologous groups present.

- DotG, Type IVB secretion/DNA transfer system protein DotG/IcmE, contains pentapeptide repeats (COG1357): HOCH_RS17755 (WP_012828720.1, 234 aa), HOCH_RS35835 (WP_012828293.1, 903 aa), HOCH_RS43015 (WP_152629699.1, 847 aa)
Not found in this genome: DotC (COG6034), DotD (COG6035), DotE (COG6036), DotF (COG6037), DotH (COG6038), DotN (COG6039)
